# Protein translocation > chloroplast > inner envelope TIC translocation system > co-chaperone (Tic40)

Organism: Oryza alta
Source: MapMan bin assignment (PLAZA 5.0)

Genes assigned to this bin (2):
- GWHGAZTO029712
- GWHGAZTO079388

Identifier: 23.1.3.3
Parent bin: Protein translocation > chloroplast > inner envelope TIC translocation system
